Lysobacter sp. CW239

Carbohydrate-active enzymes of this genome, by CAZy family (locus or protein name [GenBank protein]).
Taxonomy ID: 2762611
Lineage: cellular organisms; Bacteria; Pseudomonadati; Pseudomonadota; Gammaproteobacteria; Lysobacterales; Lysobacteraceae; Lysobacter; unclassified Lysobacter
Glycoside Hydrolases (GH) in 16 proteins; GlycosylTransferases (GT) in 35 proteins; Carbohydrate Esterases (CE) in 1 proteins; Carbohydrate-Binding Modules (CBM) in 4 proteins

GH3
  H2514_04215 (NagZ) [QOD91850.1]
GH23
  H2514_03955 [QOD91802.1]
  H2514_09425 [QOD90431.1]
  H2514_12185 [QOD92552.1]
GH23+CBM50
  H2514_08500 [QOD90272.1]
GH73
  H2514_10325 [QOD90586.1]
GH94
  H2514_06720 [QOD92428.1]
GH103
  H2514_00985 (MltB) [QOD91293.1]
  H2514_07930 [QOD90174.1]
GH144
  H2514_06715 [QOD92287.1]
GH186
  H2514_03820 [QOD91786.1]
GHnc
  H2514_01995 [QOD91462.1]
  H2514_00990 [QOD91294.1]
  H2514_04120 (MltG) [QOD91832.1]
GT2
  H2514_04585 [QOD91914.1]
  H2514_01765 [QOD91423.1]
  H2514_05245 [QOD92033.1]
  H2514_11945 [QOD90869.1]
  H2514_05205 [QOD92025.1]
  H2514_12535 [QOD90969.1]
  H2514_00700 [QOD91245.1]
  H2514_12740 [QOD91007.1]
  H2514_03825 (MdoH) [QOD91787.1]
  H2514_01550 [QOD91386.1]
  H2514_00710 [QOD91247.1]
  H2514_08740 [QOD92480.1]
  H2514_10010 [QOD90531.1]
GT2+GTnc
  H2514_02290 [QOD91510.1]
GT4
  H2514_05265 [QOD92037.1]
  H2514_11115 [QOD90721.1]
  H2514_05240 [QOD92032.1]
  H2514_05270 [QOD92038.1]
GT9
  H2514_03995 [QOD91809.1]
GT19
  H2514_04430 (LpxB) [QOD92385.1]
GT28
  H2514_01890 (MurG) [QOD92338.1]
GT30
  H2514_11100 (WaaA) [QOD90719.1]
GT41
  H2514_02645 [QOD91571.1]
GT51
  H2514_02295 (MrcB) [QOD91511.1]
  H2514_10015 (MtgA) [QOD90532.1]
  H2514_10780 [QOD90665.1]
GT84+GH189+GH94
  H2514_01130 [QOD91318.1]
GT102+GT103
  H2514_01515 [QOD91381.1]
GT119
  H2514_01885 (FtsW) [QOD91445.1]
  H2514_00980 (RodA) [QOD91292.1]
GT121
  H2514_05260 [QOD92036.1]
  H2514_11110 [QOD92533.1]
GTnc
  H2514_01760 [QOD91422.1]
CE11
  H2514_01920 [QOD91450.1]
CBM50
  H2514_13265 [QOD91102.1]
  H2514_00675 [QOD91240.1]
  H2514_03465 [QOD91720.1]